Viral protein interaction with cytokine and cytokine receptor - Herpailurus yagouaroundi (jaguarundi)
KEGG pathway pyu04061
Organism: Herpailurus yagouaroundi (jaguarundi) (Eukaryotes > Animals > Mammals > Carnivora)
The steps and any description are KEGG's general ones. This genome's genes are matched to them by orthology.
Class: Environmental Information Processing > Signaling molecules and interaction

Interactions and regulation (reference wiring, genes placed by orthology):
- Key: -> activation, -| inhibition, => induced expression, =| repressed expression, --- binding, -+- dissociation, ..> indirect effect, -/- lost interaction, ... state change.
- CCL5 group (CCL5, CCL8, CCL14, CCL16, 121017092 [CCL3], 121017093 [CCL3], 121017096 [CCL15_23], 121017376 [CCL13], 121017128 [CCL7]) -> 121011102 [CCR1]
- CCL24 group (CCL5, CCL24, CCL26, CCL27, 121017096 [CCL15_23], 121017376 [CCL13], 121017128 [CCL7], 121034615 [CCL27]) -> 121011104 [CCR3]
- CCL20 -> CCR6
- CCL1 -> CCR8
- CXCL6 group (CXCL6, CXCL8, 121034414 [CXCL1_2_3], 121034424 [CXCL1_2_3], 121034449 [CXCL1_2_3], 121034438 [IL8]) -> CXCR1
- CXCL12 -> CXCR4/ACKR3
- IL10 -> the complex of IL10RB + IL10RA
- TNF -> TNFRSF1A; TNFRSF1B
- LTA -> TNFRSF1A; LTBR; TNFRSF1B; TNFRSF14
- TNFSF14 -> LTBR; TNFRSF14
- CCL17/CCL22/CCL5 -> CCR4
- CXCL8 group (CXCL6, CXCL8, 121034414 [CXCL1_2_3], 121034424 [CXCL1_2_3], 121034449 [CXCL1_2_3], 121034438 [IL8], 121034471 [PPBP]) -> CXCR2
- IL6 -> IL6R
- CCL8 group (CCL8, CCL27, 121017376 [CCL13], 121017128 [CCL7], 121017130 [CCL2], 121034615 [CCL27]) -> CCR2
- CCL25 -> CCR9/ACKR4
- IL2 -> the complex of IL2RG + 121026678 [IL2RB]/121026680 [IL2RB] + IL2RA; the complex of IL2RG + 121026678 [IL2RB]/121026680 [IL2RB]
- TNFSF10 -> 121023950 [TNFRSF10A_B]
- CCL27/121034615 [CCL27] -> CCR10
- CXCL9 group (CXCL9, CXCL10, CXCL11, CXCL13, 121030932 [PF4]) -> CXCR3
- CXCL13 -> CXCR5
- XCL2 -> XCR1
- IL18 -> the complex of IL18RAP + IL18R1
- CCL19/CCL21 -> ACKR4/CCR7
- CX3CL1 -> CX3CR1
- IL19/IL20/IL24 -> the complex of IL20RB + IL20RA
- IL34 -> CSF1R
- CSF1 -> CSF1R
- IL20/IL24 -> the complex of IL20RB + IL22RA1

Genes:
- TNF (121022312): tumor necrosis factor [K03156]
- TNFRSF1A (121021982): tumor necrosis factor receptor superfamily member 1A isoform X1 [K03158]
- LTBR (121021983): tumor necrosis factor receptor superfamily member 3 [K03159]
- CXCR1 (121031057): C-X-C chemokine receptor type 1 [K04175]
- 121011102: C-C chemokine receptor type 1 [K04176]
- CCR2 (121011105): C-C chemokine receptor type 2 [K04177]
- 121011104: C-C chemokine receptor type 3 [K04178]
- CCR4 (121033428): C-C chemokine receptor type 4 [K04179]
- CCR6 (121013189): C-C chemokine receptor type 6 [K04181]
- CCR7 (121044945): C-C chemokine receptor type 7 [K04182]
- CCR8 (121033304): C-C chemokine receptor type 8 [K04183]
- CCR9 (121011097): C-C chemokine receptor type 9 [K04184]
- CCR10 (121045041): C-C chemokine receptor type 10 [K04185]
- ACKR4 (121033678): atypical chemokine receptor 4 [K04186]
- CXCR3 (121025282): C-X-C chemokine receptor type 3 [K04188]
- CXCR4 (121030500): C-X-C chemokine receptor type 4 [K04189]
- CXCR5 (121035487): C-X-C chemokine receptor type 5 [K04190]
- CX3CR1 (121033483): CX3C chemokine receptor 1 isoform X1 [K04192]
- XCR1 (121011100): chemokine XC receptor 1 [K04193]
- ACKR3 (121014383): atypical chemokine receptor 3 isoform X1 [K04304]
- TNFSF10 (121033998): tumor necrosis factor ligand superfamily member 10 [K04721]
- 121023950: tumor necrosis factor receptor superfamily member 10A/B [K04722]
- CXCR2 (121031051): C-X-C chemokine receptor type 2 [K05050]
- IL6R (121015466): interleukin-6 receptor subunit alpha [K05055]
- IL6ST (121015786): interleukin-6 receptor subunit beta isoform X1 [K05060]
- IL2RA (121014860): interleukin-2 receptor subunit alpha isoform X1 [K05068]
- 121026678: interleukin 2 receptor beta [K05069]
- 121026680: interleukin 2 receptor beta [K05069]
- IL2RG (121025256): cytokine receptor common subunit gamma [K05070]
- CSF1R (121045000): macrophage colony-stimulating factor 1 receptor [K05090; EC 2.7.10.1]
- IL10RA (121035453): interleukin-10 receptor subunit alpha isoform X1 [K05134]
- IL10RB (121035997): interleukin-10 receptor subunit beta [K05135]
- IL20RA (121013408): interleukin-20 receptor subunit alpha isoform X1 [K05136]
- IL20RB (121033716): interleukin-20 receptor subunit beta isoform X1 [K05137]
- IL22RA1 (121023186): interleukin-22 receptor subunit alpha-1 [K05138]
- TNFRSF1B (121021339): LOW QUALITY PROTEIN: tumor necrosis factor receptor superfamily member 1B [K05141]
- TNFRSF14 (121019459): tumor necrosis factor receptor superfamily member 14 isoform X1 [K05152]
- IL18R1 (121016445): interleukin-18 receptor 1 isoform X1 [K05173]
- IL18RAP (121016446): interleukin 18 receptor accessory protein [K05174]
- IL6 (121028638): interleukin-6 isoform X1 [K05405]
- 121030932: platelet factor 4 [K05407]
- 121017092: C-C motif chemokine 3 [K05408]
- 121017093: C-C motif chemokine 3 [K05408]
- CXCL9 (121034086): C-X-C motif chemokine 9 isoform X1 [K05416]
- IL2 (121030128): interleukin-2 [K05429]
- IL10 (121022407): interleukin-10 [K05443]
- IL19 (121022434): interleukin-19 [K05444]
- CSF1 (121027641): macrophage colony-stimulating factor 1 isoform X1 [K05453]
- LTA (121022313): lymphotoxin-alpha [K05468]
- TNFSF14 (121021424): tumor necrosis factor ligand superfamily member 14 [K05477]
- IL18 (121035384): interleukin-18 isoform X1 [K05482]
- 121034414: C-X-C motif chemokine 1/2/3 [K05505]
- 121034424: C-X-C motif chemokine 1/2/3 [K05505]
- 121034449: C-X-C motif chemokine 1/2/3 [K05505]
- CXCL6 (121034467): C-X-C motif chemokine 6 [K05506]
- XCL2 (121014979): cytokine SCM-1 beta [K05507]
- CX3CL1 (121045349): fractalkine isoform X1 [K05508]
- 121017128: C-C motif chemokine 7 [K05509]
- 121017096: C-C motif chemokine 15/23 [K05511]
- CCL19 (121034614): C-C motif chemokine 19 [K05512]
- CCL1 (121017375): C-C motif chemokine 1 [K05514]
- 121034471: platelet basic protein [K10029]
- 121034438: interleukin 8 [K10030]
- CXCL8 (121034479): interleukin-8 [K10030]
- CXCL12 (121036956): stromal cell-derived factor 1 isoform X1 [K10031]
- CXCL13 (121033857): C-X-C motif chemokine 13 [K10032]
- CXCL14 (121010732): C-X-C motif chemokine 14 [K10033]
- CCL5 (121017100): C-C motif chemokine 5 [K12499]
- CXCL10 (121034105): C-X-C motif chemokine 10 [K12671]
- CXCL11 (121034101): C-X-C motif chemokine 11 [K12672]
- 121017095: C-C motif chemokine 4 [K12964]
- CCL25 (121013892): C-C motif chemokine 25 isoform X1 [K13072]
- 121017130: C-C motif chemokine 2 [K14624]
- CCL20 (121014288): C-C motif chemokine 20 isoform X1 [K14625]
- CCL21 (121034612): C-C motif chemokine 21 [K16062]
- 121017376: C-C motif chemokine 13 [K16595]
- CCL8 (121017127): C-C motif chemokine 8 [K16596]
- CCL27 (121034613): C-C motif chemokine 27 [K16598]
- 121034615: C-C motif chemokine 27 [K16598]
- CCL17 (121045350): C-C motif chemokine 17 [K21083]
- CCL14 (121017098): C-C motif chemokine 14 [K21092]
- CCL16 (121017097): C-C motif chemokine 16 isoform X1 [K21093]
- CCL22 (121045348): C-C motif chemokine 22 isoform X1 [K21095]
- CCL26 (121017847): C-C motif chemokine 26 [K21096]
- CCL24 (121017711): C-C motif chemokine 24 [K21097]
- IL34 (121009778): interleukin-34 isoform X1 [K22633]
- IL20 (121022430): interleukin-20 [K22667]
- IL24 (121022431): interleukin-24 [K22668]
